Glycine cleavage in Muribaculum intestinale YL27

Genome GCF_001688845.2 (Bacteroidota); 5 of 5 orthologous groups present.

- GcvP1, Glycine cleavage system protein P (pyridoxal-binding), N-terminal domain (COG0403; EC 1.4.4.2): A4V02_RS05955 (WP_068960644.1, 443 aa)
  N(6)-[(R)-lipoyl]-L-lysyl-[glycine-cleavage complex H protein] + glycine + H(+) = N(6)-[(R)-S(8)-aminomethyldihydrolipoyl]-L-lysyl-[glycine-cleavage complex H protein] + CO2
- GcvP2, Glycine cleavage system protein P (pyridoxal-binding), C-terminal domain (COG1003; EC 1.4.4.2): A4V02_RS05950 (WP_068960643.1, 485 aa)
  N(6)-[(R)-lipoyl]-L-lysyl-[glycine-cleavage complex H protein] + glycine + H(+) = N(6)-[(R)-S(8)-aminomethyldihydrolipoyl]-L-lysyl-[glycine-cleavage complex H protein] + CO2
- GcvT, Glycine cleavage system protein T (aminomethyltransferase) (COG0404; EC 2.1.2.10): A4V02_RS05965 (WP_232321488.1, 370 aa)
  N(6)-[(R)-S(8)-aminomethyldihydrolipoyl]-L-lysyl-[protein] + (6S)-5,6,7,8-tetrahydrofolate = N(6)-[(R)-dihydrolipoyl]-L-lysyl-[protein] + (6R)-5,10-methylene-5,6,7,8-tetrahydrofolate + NH4(+)
- GcvH, Glycine cleavage system protein H (lipoate-binding) (COG0509): A4V02_RS05960 (WP_068960645.1, 121 aa)
- Lpd, Dihydrolipoyl dehydrogenase (COG1249; EC 1.8.1.4): A4V02_RS05945 (WP_068960642.1, 442 aa)
  N(6)-[(R)-dihydrolipoyl]-L-lysyl-[protein] + NAD(+) = N(6)-[(R)-lipoyl]-L-lysyl-[protein] + NADH + H(+)
